Organism: Eucalyptus grandis
Source: MapMan bin assignment (PLAZA 5.0)

Genes assigned to this bin (2):
- LOC104420008 (phosphoribosylamine--glycine ligase)
- LOC104420871 (phosphoribosylamine--glycine ligase)

MapMan bin: Nucleotide metabolism > purines > ribonucleotide (RN) anabolism > glycinamide RN synthetase (GARS)
Identifier: 6.1.1.2
Parent bin: Nucleotide metabolism > purines > ribonucleotide (RN) anabolism
